Ubiquinone and other terpenoid-quinone biosynthesis - Halobacteroides halobius
KEGG pathway hhl00130
Organism: Halobacteroides halobius (Prokaryotes > Bacteria > Clostridia > Halobacteroides)
The steps and any description are KEGG's general ones. This genome's genes are matched to them by orthology.
Only part of this genome's gene assignments is listed here.
Class: Metabolism > Metabolism of cofactors and vitamins

Ubiquinone (UQ), also called coenzyme Q, and plastoquinone (PQ) are electron carriers in oxidative phosphorylation and photosynthesis, respectively. The quinoid nucleus of ubiquinone is derived from the shikimate pathway; 4-hydroxybenzoate is directly formed from chorismate in bacteria, while it can be formed from either chorismate or tyrosine in yeast. The following biosynthesis of terpenoid moiety involves reactions of prenylation, decarboxylation, and three hydroxylations alternating with three methylations. The order of these reactions are somewhat different between bacteria and yeast. Phylloquinone (vitamin K1), menaquinone (vitamin K2), and tocopherol (vitamin E) are fat-soluble vitamins. Phylloquinone is a compound present in all photosynthetic plants serving as a cofactor for photosystem I-mediated electron transport. Menaquinone is an obligatory component of the electron-transfer pathway in bacteria.

## Reactions
1,4-Dihydroxy-2-naphthoate + all-trans-Polyprenyl diphosphate => Demethylmenaquinol. all-trans-Polyprenyl diphosphate + 1,4-Dihydroxy-2-naphthoate <=> Demethylmenaquinol + Diphosphate + CO2 (R10757, EC 2.5.1.74). Catalysed by 1,4-dihydroxy-2-naphthoate polyprenyltransferase: Halha_2023.
